A KEGG organism pathway
Organism: Oncorhynchus kisutch (coho salmon) (Eukaryotes > Animals > Fishes > other Teleostei)
Genes are placed on KEGG's reference pathway by orthology. The organism may not use every step.

Interactions and regulation (reference wiring, genes placed by orthology):
  Key: -> activation, -| inhibition, => induced expression, =| repressed expression, --- binding, -+- dissociation, ..> indirect effect, -/- lost interaction, ... state change.
  pan2 --- pan3/109899247 [PAN3]
  pabpc1l group (pabpc1l, 109883393 [PABPC], 109886876 [PABPC], 109890670 [PABPC], 109894590 [PABPC], 116366029 [PABPC], 109903959 [PABPC]) --- btg3 group (btg3, btg4, 109876824 [TOB], 109878572 [TOB], 109907131 [TOB], 109869527 [TOB], 109898520 [TOB], 109898582 [TOB], 109870184 [TOB], 109891307 [TOB], si:dkey-42i9.4, 116375246 [TOB], 109893040 [TOB], 109901813 [TOB], 109872927 [TOB], 116352716 [TOB], 109882730 [TOB])
  pabpc1l group -> pan3/109899247 [PAN3] (binding/association)
  pabpc1l group -> cnot7/109892763 [CNOT7_8]/109873129 [CNOT7_8]

Genes:
  dcps (109872891): m7GpppX diphosphatase [K12584; EC 3.6.1.59]
  116359032: exosome complex component CSL4-like isoform X1 [K07573]
  109880856: exosome complex component CSL4-like isoform X2 [K07573]
  109879866: exosome complex component RRP4 [K03679]
  109874281: exosome complex component RRP4-like [K03679]
  exosc3 (109864791): exosome complex component RRP40 [K03681]
  exosc8 (109883872): exosome complex component RRP43 [K12586]
  exosc6 (109867312): exosome complex component MTR3 [K12587]
  exosc7 (109908480): exosome complex component RRP42 [K12589]
  exosc4 (109872286): exosome complex component RRP41 [K11600]
  exosc5 (109881684): exosome complex component RRP46 [K12590]
  exosc9 (109884773): exosome complex component RRP45 isoform X2 [K03678]
  109881797: exosome complex exonuclease RRP44-like [K12585; EC 3.1.13.-]
  116352981: LOW QUALITY PROTEIN: exosome complex exonuclease RRP44-like [K12585; EC 3.1.13.-]
  exosc10 (109908024): exosome component 10 isoform X1 [K12591; EC 3.1.13.-]
  c1d (109885784): nuclear nucleic acid-binding protein C1D [K12592]
  mphosph6 (109866806): M-phase phosphoprotein 6 [K12593]
  109887543: DIS3-like exonuclease 1 isoform X1 [K18681; EC 3.1.13.-]
  109883802: DIS3-like exonuclease 1 isoform X1 [K18681; EC 3.1.13.-]
  109889611: terminal nucleotidyltransferase 4B-like [K03514; EC 2.7.7.19]
  109881361: terminal nucleotidyltransferase 4B-like [K03514; EC 2.7.7.19]
  109881651: terminal nucleotidyltransferase 4B-like [K03514; EC 2.7.7.19]
  tent4a (109881129): terminal nucleotidyltransferase 4A isoform X2 [K03514; EC 2.7.7.19]
  109907343: terminal nucleotidyltransferase 4A-like isoform X2 [K03514; EC 2.7.7.19]
  109866802: terminal nucleotidyltransferase 4B isoform X1 [K03514; EC 2.7.7.19]
  109905196: zinc finger CCHC domain-containing protein 7 isoform X2 [K12597]
  zcchc7 (109886069): zinc finger CCHC domain-containing protein 7 [K12597]
  109868275: exosome RNA helicase MTR4 [K12598; EC 5.6.2.6]
  mtrex (109892374): exosome RNA helicase MTR4-like isoform X1 [K12598; EC 5.6.2.6]
  109903721: helicase SKI2W-like isoform X1 [K12599; EC 5.6.2.6]
  109907617: helicase SKI2W-like [K12599; EC 5.6.2.6]
  skic3 (109875838): tetratricopeptide repeat protein 37 [K12600]
  skic8 (109867600): WD repeat-containing protein 61 [K12602]
  109905064: CCR4-NOT transcription complex subunit 6-like isoform X1 [K12603; EC 3.1.13.4]
  109884067: LOW QUALITY PROTEIN: CCR4-NOT transcription complex subunit 6-like [K12603; EC 3.1.13.4]
  109864629: CCR4-NOT transcription complex subunit 6-like [K12603; EC 3.1.13.4]
  109872617: CCR4-NOT transcription complex subunit 6-like [K12603; EC 3.1.13.4]
  109877878: CCR4-NOT transcription complex subunit 6-like [K12603; EC 3.1.13.4]
  cnot1 (109889570): CCR4-NOT transcription complex subunit 1 isoform X1 [K12604]
  109867006: CCR4-NOT transcription complex subunit 1-like isoform X1 [K12604]
  cnot2 (109897813): CCR4-NOT transcription complex subunit 2 isoform X9 [K12605]
  109886334: CCR4-NOT transcription complex subunit 2-like [K12605]
  109867346: CCR4-NOT transcription complex subunit 2-like isoform X1 [K12605]
  109883194: CCR4-NOT transcription complex subunit 3-like isoform X1 [K12580]
  109907564: CCR4-NOT transcription complex subunit 3 isoform X4 [K12580]
  109903641: CCR4-NOT transcription complex subunit 3 isoform X1 [K12580]
  109884478: CCR4-NOT transcription complex subunit 3-like isoform X1 [K12580]
  109889658: CCR4-NOT transcription complex subunit 4 isoform X1 [K10643; EC 2.3.2.27]
  109883097: CCR4-NOT transcription complex subunit 4-like isoform X1 [K10643; EC 2.3.2.27]
  109867403: CCR4-NOT transcription complex subunit 4 isoform X1 [K10643; EC 2.3.2.27]
  109892763: CCR4-NOT transcription complex subunit 8 [K12581]
  109873129: CCR4-NOT transcription complex subunit 8 isoform X3 [K12581]
  cnot7 (109904984): CCR4-NOT transcription complex subunit 7 isoform X1 [K12581]
  109906683: CCR4-NOT transcription complex subunit 9 isoform X2 [K12606]
  109890645: CCR4-NOT transcription complex subunit 9 isoform X2 [K12606]
  cnot9 (109871131): CCR4-NOT transcription complex subunit 9 [K12606]
  109900233: CCR4-NOT transcription complex subunit 10-like isoform X1 [K12607]
  cnot10 (109882790): CCR4-NOT transcription complex subunit 10-like isoform X1 [K12607]
  dhx36 (109908359): ATP-dependent DNA/RNA helicase DHX36 [K14442; EC 5.6.2.6]
  109883572: poly(A)-specific ribonuclease PARN-like [K01148; EC 3.1.13.4]
  109885688: poly(A)-specific ribonuclease PARN [K01148; EC 3.1.13.4]
  109876824: protein Tob1 [K14443]
  109878572: protein BTG1-like [K14443]
  109907131: protein BTG3 [K14443]
  109869527: protein BTG1 [K14443]
  109898520: protein Tob2-like [K14443]
  109898582: protein Tob2-like [K14443]
  109870184: protein Tob1 [K14443]
  109891307: protein BTG2-like [K14443]
  si:dkey-42i9.4 (109891462): protein BTG1 [K14443]
  116375246: protein BTG1-like [K14443]
  btg3 (109892734): protein BTG3 [K14443]
  109893040: protein BTG2 [K14443]
  109901813: maternal B9.15 protein-like [K14443]
  109872927: protein BTG3-like [K14443]
  116352716: protein Tob1-like [K14443]
  btg4 (109874120): protein BTG4 [K14443]
  109882730: protein Tob1-like isoform X1 [K14443]
  pabpc1l (109869850): embryonic polyadenylate-binding protein isoform X1 [K13126]
  109883393: polyadenylate-binding protein 1A isoform X1 [K13126]
  109886876: polyadenylate-binding protein 1A isoform X1 [K13126]
  109890670: polyadenylate-binding protein 4-like [K13126]
  109894590: polyadenylate-binding protein 4-like isoform X1 [K13126]
  116366029: polyadenylate-binding protein 1A isoform X1 [K13126]
  109903959: polyadenylate-binding protein 4 [K13126]
  pan2 (109869113): PAN2-PAN3 deadenylation complex catalytic subunit PAN2 isoform X1 [K12571; EC 3.1.13.4]
  pan3 (109909872): PAN2-PAN3 deadenylation complex subunit PAN3 [K12572]
  109899247: PAN2-PAN3 deadenylation complex subunit pan3-like isoform X3 [K12572]
  109869163: mRNA-decapping enzyme 1A isoform X1 [K12610; EC 3.-.-.-]
  dcp1a (109907824): mRNA-decapping enzyme 1A isoform X1 [K12610; EC 3.-.-.-]
  dcp1b (116360600): mRNA-decapping enzyme 1B-like [K12611; EC 3.-.-.-]
  116361497: mRNA-decapping enzyme 1B-like [K12611; EC 3.-.-.-]
  109887461: mRNA-decapping enzyme 1B isoform X1 [K12611; EC 3.-.-.-]
  dcp2 (109867994): m7GpppN-mRNA hydrolase isoform X1 [K12613; EC 3.6.1.62]
  109887623: probable ATP-dependent RNA helicase ddx6 [K12614; EC 5.6.2.7]
  109907626: probable ATP-dependent RNA helicase ddx6 [K12614; EC 5.6.2.7]
  ddx6 (109883686): LOW QUALITY PROTEIN: probable ATP-dependent RNA helicase DDX6 [K12614; EC 5.6.2.7]
  109881765: probable ATP-dependent RNA helicase ddx6 [K12614; EC 5.6.2.7]
  109903782: probable ATP-dependent RNA helicase ddx6 isoform X1 [K12614; EC 5.6.2.7]
  109895320: enhancer of mRNA-decapping protein 3-like isoform X1 [K12615]
  109874919: enhancer of mRNA-decapping protein 3-like [K12615]
  edc3 (109880937): enhancer of mRNA-decapping protein 3 [K12615]
  edc4 (109889334): enhancer of mRNA-decapping protein 4 isoform X1 [K12616]
  109867368: enhancer of mRNA-decapping protein 4 isoform X2 [K12616]
  109901075: protein PAT1 homolog 1 [K12617]
  109894184: protein PAT1 homolog 1-like [K12617]
  xrn1 (109871810): LOW QUALITY PROTEIN: 5'-3' exoribonuclease 1 [K12618; EC 3.1.13.-]
  109874616: 5'-3' exoribonuclease 1-like isoform X6 [K12618; EC 3.1.13.-]
  109900616: 5'-3' exoribonuclease 2 isoform X1 [K12619; EC 3.1.13.-]
  109866309: 5'-3' exoribonuclease 2 [K12619; EC 3.1.13.-]
  zgc:103759 (109870870): U8 snoRNA-decapping enzyme [K16855; EC 3.6.1.62, 3.6.1.64]
  109868827: U6 snRNA-associated Sm-like protein LSm1 isoform X1 [K12620]
  lsm1 (109882852): U6 snRNA-associated Sm-like protein LSm1 [K12620]
  109895154: U6 snRNA-associated Sm-like protein LSm1 [K12620]
  lsm2 (109881932): U6 snRNA-associated Sm-like protein LSm2 [K12621]
  lsm3 (109879094): U6 snRNA-associated Sm-like protein LSm3 [K12622]
  lsm4 (109889117): U6 snRNA-associated Sm-like protein LSm4 [K12623]
  109902375: U6 snRNA-associated Sm-like protein LSm4 isoform X2 [K12623]
  109899398: U6 snRNA-associated Sm-like protein LSm5 isoform X1 [K12624]
  109884279: U6 snRNA-associated Sm-like protein LSm5 [K12624]
  116374663: U6 snRNA-associated Sm-like protein LSm6 [K12625]
  109901303: U6 snRNA-associated Sm-like protein LSm6 [K12625]
  109872188: U6 snRNA-associated Sm-like protein LSm7 [K12626]
  lsm7 (109875069): U6 snRNA-associated Sm-like protein LSm7 [K12626]
  116360623: U6 snRNA-associated Sm-like protein LSm8 [K12627]
  116366743: U6 snRNA-associated Sm-like protein LSm8 [K12627]
  109884890: enolase 1/2/3 [K01689; EC 4.2.1.11]
  116353075: enolase 1/2/3 [K01689; EC 4.2.1.11]
  109900570: enolase 1/2/3 [K01689; EC 4.2.1.11]
  eno3 (109881981): beta-enolase [K01689; EC 4.2.1.11]
  109885655: enolase 1/2/3 [K01689; EC 4.2.1.11]
  eno1b (109893686): enolase 1/2/3 [K01689; EC 4.2.1.11]
  109907549: enolase 1/2/3 [K01689; EC 4.2.1.11]
  109903630: enolase 1/2/3 [K01689; EC 4.2.1.11]
  eno1a (109908388): enolase 1/2/3 [K01689; EC 4.2.1.11]
  pnpt1 (109890018): polyribonucleotide nucleotidyltransferase 1, mitochondrial isoform X1 [K00962; EC 2.7.7.8]
  109899773: polyribonucleotide nucleotidyltransferase 1, mitochondrial [K00962; EC 2.7.7.8]
  pfkpa (109910001): ATP-dependent 6-phosphofructokinase, platelet type isoform X3 [K00850; EC 2.7.1.11]
  109869022: ATP-dependent 6-phosphofructokinase, muscle type-like isoform X2 [K00850; EC 2.7.1.11]
  109891127: ATP-dependent 6-phosphofructokinase, muscle type-like [K00850; EC 2.7.1.11]
  109874693: ATP-dependent 6-phosphofructokinase, platelet type-like isoform X1 [K00850; EC 2.7.1.11]
  pfkla (109870961): ATP-dependent 6-phosphofructokinase, liver type-like [K00850; EC 2.7.1.11]
  109871622: ATP-dependent 6-phosphofructokinase, platelet type-like isoform X10 [K00850; EC 2.7.1.11]
  pfkmb (109895819): ATP-dependent 6-phosphofructokinase, muscle type [K00850; EC 2.7.1.11]
  109905047: stress-70 protein, mitochondrial [K04043]
  109864527: stress-70 protein, mitochondrial [K04043]
  109867907: 60 kDa heat shock protein, mitochondrial [K04077; EC 5.6.1.7]
  109870895: 60 kDa heat shock protein, mitochondrial [K04077; EC 5.6.1.7]

Name of this pathway: RNA degradation - Oncorhynchus kisutch (coho salmon)
KEGG pathway oki03018
Class: Genetic Information Processing > Folding, sorting and degradation

The correct processing, quality control and turnover of cellular RNA molecules are critical to many aspects in the expression of genetic information. In eukaryotes, two major pathways of mRNA decay exist and both pathways are initiated by poly(A) shortening of the mRNA. In the 5' to 3' pathway, this is followed by decapping which then permits the 5' to 3' exonucleolytic degradation of transcripts. In the 3' to 5' pathway, the exosome, a large multisubunit complex, plays a key role. The exosome exists in archaeal cells, too. In bacteria, endoribonuclease E, a key enzyme involved in RNA decay and processing, organizes a protein complex called degradosome. RNase E or R interacts with the phosphate-dependent exoribonuclease polynucleotide phosphorylase, DEAD-box helicases, and additional factors in the RNA-degrading complex.

Related pathways:
  mRNA surveillance pathway
